MapMan bin: Protein biosynthesis > cytosolic ribosome > large subunit (LSU) > LSU proteome component > RPL7 component
Species: Ostreococcus lucimarinus
Database: MapMan bin assignment (Mercator4 X4, Ensembl Plants 39)
Identifier: 17.1.1.1.5
Parent bin: Protein biosynthesis > cytosolic ribosome > large subunit (LSU) > LSU proteome component

Genes assigned to this bin (1):
- RPL7 (Ribosomal protein L7, component of cytosolic 80S ribosome and 60S large subunit)
